# Glycerophospholipid metabolism - Marinomonas rhizomae
KEGG pathway mrhi00564
Organism: Marinomonas rhizomae (Prokaryotes > Bacteria > other Gammaproteobacteria > Marinomonas)
Projected from a reference pathway through KEGG orthologs, so not all of it need apply to this organism.
Only part of this genome's gene assignments is listed here.
Class: Metabolism > Lipid metabolism

## Phosphatidylethanolamine (PE) biosynthesis, PA => PS => PE (module M00093, complete in this genome)
(1) Phosphatidate => CDP-diacylglycerol. Reaction R01799.
(2) CDP-diacylglycerol => Phosphatidylserine. CDP-diacylglycerol + L-Serine <=> CMP + Phosphatidylserine (R01800, EC 2.7.8.8). Catalysed by CDP-diacylglycerol---serine O-phosphatidyltransferase: pssA (KDW99_12210); CDP-diacylglycerol---serine O-phosphatidyltransferase: pssA (KDW99_05740).
(3) Phosphatidylserine => Phosphatidylethanolamine. Phosphatidylserine <=> Phosphatidylethanolamine + CO2 (R02055, EC 4.1.1.65). Catalysed by phosphatidylserine decarboxylase: psd (KDW99_12080).

## Further reactions
  1,2-Diacyl-sn-glycerol => Phosphatidate. ATP + 1,2-Diacyl-sn-glycerol <=> ADP + Phosphatidate (R02240, EC 2.7.1.107). Catalysed by diacylglycerol kinase (ATP): KDW99_19180.
  sn-Glycerol 3-phosphate <=> Glycerone phosphate. sn-Glycerol 3-phosphate + NAD+ <=> Glycerone phosphate + NADH + H+ (R00842, EC 1.1.1.94). Catalysed by glycerol-3-phosphate dehydrogenase (NAD(P)+): KDW99_09605.
  sn-Glycerol 3-phosphate <=> Glycerone phosphate. sn-Glycerol 3-phosphate + NADP+ <=> Glycerone phosphate + NADPH + H+ (R00844, EC 1.1.1.94). Catalysed by glycerol-3-phosphate dehydrogenase (NAD(P)+): KDW99_09605.
  sn-Glycerol 3-phosphate <=> Glycerone phosphate. sn-Glycerol 3-phosphate + FAD <=> Glycerone phosphate + FADH2 (R00848, EC 1.1.5.3). Catalysed by glycerol-3-phosphate dehydrogenase: glpD (KDW99_17925).
  sn-Glycerol 3-phosphate => CDP-glycerol. CTP + sn-Glycerol 3-phosphate <=> Diphosphate + CDP-glycerol (R00856, EC 2.7.7.39). Catalysed by glycerol-3-phosphate cytidylyltransferase: KDW99_15755.
  Ethanolamine <=> Acetaldehyde. Ethanolamine <=> Acetaldehyde + Ammonia (R00749, EC 4.3.1.7). Catalysed by ethanolamine ammonia-lyase small subunit: eutC (KDW99_02230).
  CDP-diacylglycerol => Phosphatidylglycerophosphate. CDP-diacylglycerol + sn-Glycerol 3-phosphate <=> CMP + Phosphatidylglycerophosphate (R01801, EC 2.7.8.5). Catalysed by CDP-diacylglycerol---glycerol-3-phosphate 3-phosphatidyltransferase: pgsA (KDW99_14680).
  Phosphatidylglycerol => Cardiolipin. 2 Phosphatidylglycerol <=> Cardiolipin + Glycerol (R07390, EC 2.7.8.-). Catalysed by cardiolipin synthase A/B: cls (KDW99_05815).

## Modules complete in this genome
  Phosphatidylethanolamine (PE) biosynthesis, PA => PS => PE (M00093)
